Chlorophyll biosynthesis (light-independent) in Nostoc sphaeroides CCNUC1

Class: Porphyrin-containing compound metabolism. Proteins placed by automatic annotation (unreviewed entries).

Member: ferredoxin:protochlorophyllide reductase (ATP-dependent) (EC 1.3.7.7). Genes: chlB (GXM_04217, A0A5P8W384), chlN (GXM_04641, A0A5P8W3S3), chlL (GXM_04639, A0A5P8W572)
  chlorophyllide a + oxidized 2[4Fe-4S]-[ferredoxin] + 2 ADP + 2 phosphate = protochlorophyllide a + reduced 2[4Fe-4S]-[ferredoxin] + 2 ATP + 2 H2O [RHEA:28202]
Member: magnesium-protoporphyrin IX monomethyl ester (oxidative) cyclase (EC 1.14.13.81). Genes: acsF (GXM_02364, A0A5P8VYK1), acsF (GXM_06469, A0A5P8W893)
  Mg-protoporphyrin IX 13-monomethyl ester + 3 NADPH + 3 O2 + 2 H(+) = 3,8-divinyl protochlorophyllide a + 3 NADP(+) + 5 H2O [RHEA:33235]
